Organism: Prunus avium
Source: SweetcherryCyc enzyme list, placed on PMN pathways by enzyme name (computationally predicted pathway/genome database)

Reactions in order:
1. geranyl diphosphate + 3-methylbut-3-en-1-yl diphosphate => (2E,6E)-farnesyl diphosphate + diphosphate (EC 2.5.1.10)
   enzyme: farnesyl diphosphate synthase, encoded by PAV_SC0000719.1_G810.1.MK, PAV_SC0001529.1_G220.1.MK
2. (2E,6E)-farnesyl diphosphate + 3-methylbut-3-en-1-yl diphosphate => 2-cis,6-trans,10-trans-geranylgeranyl diphosphate + diphosphate (EC 2.5.1)
   no enzyme is linked to this step in the database
3. a di-trans, poly-cis-polyisoprenyl diphosphate + 3-methylbut-3-en-1-yl diphosphate => diphosphate + a di-trans, poly-cis-polyisoprenyl diphosphate (EC 2.5.1)
   no enzyme is linked to this step in the database
   follows step 1
4. an all-trans-polyisoprenyl diphosphate + 3-methylbut-3-en-1-yl diphosphate => an all-trans-polyisoprenyl diphosphate + diphosphate (EC 2.5.1)
   no enzyme is linked to this step in the database
   follows step 1

Genes (2): PAV_SC0000719.1_G810.1.MK, PAV_SC0001529.1_G220.1.MK

Pathway name: polyisoprenoid biosynthesis

Identifier: PWYQT-4449
Pathway class: Cofactor, Carrier, and Vitamin Biosynthesis
Linked pathways: geranyl diphosphate -> geranyl diphosphate biosynthesis; all-trans-nonaprenyl diphosphate -> plastoquinol-9 biosynthesis I

Summary (from the reference record of this pathway):
General Information: Polyisoprenoid alcohols, such as polyisoprenols, are ubiquitous (even though they can be minor components) in membranes of most living organisms from bacteria, plants and mammals. They are hydrophobic linear polymers, consisting of up to twenty isoprene residues or a hundred carbon atoms (or many more in plants especially), linked head-to-tail, with a hydroxy group at one end (α-residue) and a hydrogen atom at the other (ω-end). In, polyprenols the α-residue has a double bond, which distinguishes them from the a dolichols (or dihydropolyprenols) where the double bond in the α-residue is hydroxylated. Polyisoprenoid alcohols are further differentiated by the geometrical configuration of the double bonds into three subgroups: (i) ω-di-trans-poly-cis-α, ω-tri-trans-poly-cis-α (rubber) (both subgroups are represented by the a cis,trans-polyisoprenyl diphosphate branch of this pathway), and ω-all-trans-α (an all-trans-polyisoprenyl diphosphate branch). For many years, it was assumed that polyprenols were only present in bacteria and plants, especially photosynthetic tissues, whereas dolichols were found in mammals or yeasts, but it is now known that dolichols can also occur at low levels in bacteria and plants and polyprenols in animal cells. Within a given species, components of one chain-length may predominate, but other homologues are usually present. The chain length of the main polyisoprenoid alcohols varies from 11 isoprene units in eubacteria, to 16 or 17 in Drosophila, 15 and 16 in yeasts, 19 in hamsters and 20 in pigs and humans. In plants, the range is from 8 to 22 units, but some species of plant have an additional class of polyprenols with up to 5000 units (rubbers [PMID 10803889]). In tissues, polyisoprenoid alcohols can be present in the free form, esterified with acetate or fatty acids, phosphorylated or monoglycosylated phosphorylated (various forms), depending on species and tissue. In Arabidopsis and many other higher plants, one of the most common trans-polyisoprenol is all-trans-nonaprenyl diphosphate, which contains nine isoprene units and is essential in the biosynthesis of plant quinones, such as ubiquinone-9 (UQ-9) and plastoquinone-9 (PQ-9) [PMID 12437513]. Plastoquinone and ubiquinone are known to be major prenylquinones in plants. Plastoquinone is essential for photosynthetic electron transfer in the chloroplast and ubiquinone is essential for respiratory electron transfer in the mitochondrion. Both quinones have the isoprenylated tail in the quinone structure moiety and the length of the prenyl side chain differs between species. Most plants possess nine or 10 units of the isoprenoid side chain of plastoquinone and ubiquinone: Arabidopsis contains PQ-9 and UQ-9. Two polyprenyl diphosphate synthases catalyzing this reaction have been identified in Arabidopsis (SPS1 and SPS2). SPS1 was shown to catalyze the formation of a range of polyprenyl diphosphate products when incubated in the presence of isopentenyl diphosphate and (2E,6E)-farnesyl diphosphate or geranylgeranyl diphosphate [PMID 15653808].
